gibberellin inactivation I (2β-hydroxylation)

Organism: Zea mays M162W
Source: MaizeGDB_E2P2_M162W E2P2 pathway table (computationally predicted pathway/genome database)

Steps:
1. gibberellin A4 + 2-oxoglutarate + dioxygen => gibberellin A34 + succinate + CO2 (EC 1.14.11; RXN-6550)
   no enzyme is linked to this step in the database
2. gibberellin A34 + 2-oxoglutarate + dioxygen => H+ + gibberellin A34-catabolite + succinate + CO2 + H2O (EC 1.14.11; RXN-292)
   no enzyme is linked to this step in the database
3. gibberellin A9 + 2-oxoglutarate + dioxygen => gibberellin A51 + succinate + CO2 (EC 1.14.11; RXN-171)
   no enzyme is linked to this step in the database
4. gibberellin A51 + 2-oxoglutarate + dioxygen => H+ + gibberellin A51-catabolite + succinate + CO2 + H2O (EC 1.14.11; RXN-172)
   no enzyme is linked to this step in the database
5. gibberellin A20 + 2-oxoglutarate + dioxygen => gibberellin A29 + succinate + CO2 (EC 1.14.11; RXN-113)
   no enzyme is linked to this step in the database
6. gibberellin A29 + 2-oxoglutarate + dioxygen => H+ + gibberellin A29-catabolite + succinate + CO2 + H2O (EC 1.14.11; RXN-114)
   no enzyme is linked to this step in the database
7. gibberellin A1 + 2-oxoglutarate + dioxygen => gibberellin A8 + succinate + CO2 (EC 1.14.11.13; RXN-115)
   enzyme: gibberellin 2beta-dioxygenase, encoded by Zm00033ab080840, Zm00033ab126330, Zm00033ab137980, Zm00033ab161740, Zm00033ab262350, Zm00033ab286070, Zm00033ab299680, Zm00033ab301130, Zm00033ab310510, Zm00033ab313520, Zm00033ab358400, Zm00033ab390200, Zm00033ab392310, Zm00033ab436470
8. gibberellin A8 + 2-oxoglutarate + dioxygen => H+ + gibberellin A8-catabolite + succinate + CO2 + H2O (EC 1.14.11; RXN-118)
   no enzyme is linked to this step in the database
9. 2 H+ + gibberellin A44 (closed lactone form) + 2-oxoglutarate + dioxygen => gibberellin A98 + succinate + CO2 (EC 1.14.11; RXN-886)
   no enzyme is linked to this step in the database
10. gibberellin A53 + 2-oxoglutarate + dioxygen => gibberellin A97 + succinate + CO2 (EC 1.14.11; RXN-991)
   no enzyme is linked to this step in the database
11. gibberellin A12 + 2-oxoglutarate + dioxygen => gibberellin A110 + succinate + CO2 (EC 1.14.11; RXN-947)
   no enzyme is linked to this step in the database

Genes (14): Zm00033ab080840, Zm00033ab126330, Zm00033ab137980, Zm00033ab161740, Zm00033ab262350, Zm00033ab286070, Zm00033ab299680, Zm00033ab301130, Zm00033ab310510, Zm00033ab313520, Zm00033ab358400, Zm00033ab390200, Zm00033ab392310, Zm00033ab436470

Identifier: PWY-102
Synonyms: gibberellin 2β-hydroxylation
Pathway class: Gibberellin Degradation; Gibberellin Inactivation; Metabolic Clusters
Evidence in the reference record: experimental
References: PMID 10200325

Summary (from the reference record of this pathway):
General information: At the time of this review, over 130 fully characterized gibberellins (starting with GA1 [PMID 5638147]) have been identified in more than a hundred vascular plant species, seven bacteria and seven fungi [PMID 11986764]. Of these gibberellins only a few have biological activity. Many of the GAs identified early in the history of the discovery of these hormones are the ones which possess the highest biological activity. These include GA1, GA3, GA4, GA5, GA6 and GA7. GA1 is the most active GA for stem elongation in Zea mays and Pisum sativum, while GA4 is the most active GA in Cucurbitaceae and in Arabidopsis thaliana. GA3 (gibberellic acid), on the other hand, has been identified in more than 40 plants and is the major GA in the fungus Gibberella fujikuroi. GA3 is used commercially to promote seed germination, stem elongation and fruit growth. In Lolium, GA5 and GA6 have been shown to enhance flowering, whilst GA1 and GA4 enhanced stem elongation [PMID 12475622]. Gibberellins are diterpenes which, in higher plants, are synthesized in the plastids from glyceraldehyde-3-phosphate and pyruvate via the isopentenyl diphosphate (IPP). They all have either 19 or 20 carbon units grouped into either four or five ring systems (see C20 skeleton and C19 skeleton, respectively). The fifth ring is a lactone ring. GAs containing a tetracyclic ent-gibberellane structure (C20 skeleton) are called C20-GAs, whereas GAs containing a pentacyclic 20-nor-ent-gibberellane structure (C19 skeleton) are called C19-GAs. C20-GAs do not usually have biological activity but can be metabolized to active C19-GAs (note that not all C19-GAs are bioactive). Gibberellins are believed to be synthesized in young tissues of the shoot and also the developing seed. It is uncertain whether young root tissues also produce gibberellins. There is also some evidence that leaves may be the source of some biosynthesis. Active gibberellins show many physiological effects, each depending on the type of gibberellin present as well as the species of plant. Some of the physiological processes stimulated by gibberellins are: i) stimulation of stem elongation by stimulating cell division and elongation, ii) stimulation of bolting/flowering in response to long days, iii) interruption of seed dormancy in plants requiring stratification or light to induce germination, iv) stimulation of enzyme production (α-amylases) in germinating cereal grains for mobilization of seed reserves, v) induction of maleness in dioecious flowers (sex expression), vi) parthenocarpic (seedless) fruit development, and vii) delay of senescence in leaves and citrus fruits. Certain commercial chemicals which are used to stunt growth do so in part because they block the synthesis of gibberellins. Some of these chemicals are phosphon D, amo-1618, cycocel, ancymidol and paclobutrazol (more inhibitors of GA biosynthesis can be found in ). During active growth, the plant will maintain gibberellin homeostasis by metabolizing most gibberellins by rapid hydroxylation to inactive conjugates. Active gibberellin A3 is degraded much slower which helps to explain the symptoms observed in the disease bakanae caused by the rice pathogen Gibberella fujikuroi. This pathogen produces large amounts of GA3 which it secretes. Inactive conjugates might be stored or translocated via the phloem and xylem before their release (activation) at the proper time and in the proper tissue. This pathway and its enzymes: The irreversible deactivation of GAs is achieved by 2β-hydroxylation of the active form. This reaction is performed by dioxygenases known as gibberellin 2-oxidases (GA 2-oxidases) which are essential for effective regulation of GA concentration in planta. In some tissues such as the cotyledons and the testae of some developing seeds, 2β-hydroxylation is pushed further to form a ketone, hence giving rise to compounds known as 'GA-catabolites'. These catabolites appear as dicarboxylic acids with an open lactone ring. It has however been postulated that this open form might be artefactual and the result of the analytical procedure. Study of recombinant GA 2-oxidases expressed in E.coli showed that ketone formation is relatively inefficient and only occurs when the enzymes is present at high concentrations. Deactivation of gibberellins by 2β-hydroxylation is not observed in Gibberella fujikuroi.
